# snap_masked-scaffold07697-abinit-gene-0.4 targets (part 11 of 16)

Organism: Castanea mollissima
Source: PlantRegMap

Genes with the motif in their promoter, continued:
augustus_masked-scaffold09351-abinit-gene-0.1, maker-scaffold00160-snap-gene-1.17, maker-scaffold01285-snap-gene-0.41, g53916, g15338, g33216, g9509, g28027, g9626, g69274, augustus_masked-scaffold11862-abinit-gene-0.1, g19716, g24029, maker-scaffold01816-snap-gene-0.25, g62366, g5800, g16557, g59814, g41066, maker-scaffold15270-augustus-gene-0.6, g67153, g59194, augustus_masked-scaffold01565-abinit-gene-0.0, maker-scaffold04373-snap-gene-0.15, g434,
g44760, g17567, g27011, maker-scaffold01948-snap-gene-0.36, g41537, maker-scaffold12576-augustus-gene-0.6, g60707, g30898, g53985, augustus_masked-scaffold18279-abinit-gene-0.1, g15960, g54394, g31016, snap_masked-scaffold02754-abinit-gene-0.31, g58813, snap_masked-scaffold30949-abinit-gene-0.2, g69285, g29526, maker-scaffold25902-snap-gene-0.5, g75310, g65576, g52791, maker-scaffold00076-snap-gene-1.50, g6804, augustus_masked-scaffold07368-abinit-gene-0.2,
g26205, g56740, g54357, g2737, maker-scaffold18986-snap-gene-0.2, g16538, maker-scaffold07326-augustus-gene-0.11, maker-scaffold30232-snap-gene-0.4, g26612, g45112, g24103, maker-scaffold06262-snap-gene-0.17, g19136, g14910, g32186, maker-scaffold00468-snap-gene-0.40, maker-scaffold10852-snap-gene-0.12, g3943, g62530, g9508, snap_masked-scaffold06753-abinit-gene-0.14, snap_masked-scaffold09083-abinit-gene-0.6, g30801, maker-scaffold00040-augustus-gene-1.32, augustus_masked-scaffold28953-abinit-gene-0.0,
maker-scaffold00864-augustus-gene-0.39, g76399, augustus_masked-scaffold15302-abinit-gene-0.0, maker-scaffold00057-augustus-gene-1.52, maker-scaffold04194-snap-gene-0.25, g38924, maker-scaffold16527-augustus-gene-0.5, maker-scaffold00220-augustus-gene-0.21, g39415, g567, maker-scaffold08589-snap-gene-0.12, g14705, g57946, g5956, maker-scaffold00797-augustus-gene-0.23, g62427, g12943, g26405, g27673, g2956, maker-scaffold01081-augustus-gene-0.39, g54772, g24766, g64000, g70406,
g2915, g11622, snap_masked-scaffold01821-abinit-gene-0.13, g57597, maker-scaffold00137-snap-gene-1.31, g15689, g28690, g68299, g36837, g40778, g66653, snap_masked-scaffold17706-abinit-gene-0.1, g56514, g59278, maker-scaffold09060-augustus-gene-0.12, maker-scaffold02576-augustus-gene-0.17, g25838, g43654, maker-scaffold11781-snap-gene-0.10, g15869, g77417, g30582, maker-scaffold03478-augustus-gene-0.16, g31184, g14998,
maker-scaffold02487-augustus-gene-0.18, g54886, g72365, g54067, g62557, maker-scaffold02856-augustus-gene-0.15, g72875, augustus_masked-scaffold06517-abinit-gene-0.7, maker-scaffold00916-snap-gene-0.38, maker-scaffold02654-augustus-gene-0.33, g13113, g13848, g13682, maker-scaffold02639-snap-gene-0.16, g70828, g32824, augustus_masked-scaffold08871-abinit-gene-0.1, g37223, maker-scaffold05654-augustus-gene-0.11, g14171, g9885, maker-scaffold13745-snap-gene-0.11, augustus_masked-scaffold02731-abinit-gene-0.2, maker-scaffold00672-augustus-gene-0.33, g47819,
g9024, maker-scaffold05131-augustus-gene-0.18, g53276, maker-scaffold04344-augustus-gene-0.9, g33417, maker-scaffold04453-augustus-gene-0.16, maker-scaffold08068-augustus-gene-0.13, g46397, g46720, g36939, g4472, snap_masked-scaffold22010-abinit-gene-0.3, g18774, maker-scaffold01469-snap-gene-0.37, g40139, g57192, g14290, g39836, augustus_masked-scaffold15675-abinit-gene-0.1, g65509, g17737, augustus_masked-scaffold00229-abinit-gene-1.3, g22307, g70450, g61330,
g35013, g39463, g74930, g61259, maker-scaffold01709-augustus-gene-0.37, g48604, maker-scaffold21629-augustus-gene-0.3, maker-scaffold03761-snap-gene-0.21, g47683, g59879, g60286, g41900, g40875, augustus_masked-scaffold01630-abinit-gene-0.0, g7695, maker-scaffold04631-augustus-gene-0.18, g69706, g65029, maker-scaffold00295-augustus-gene-0.26, maker-scaffold10336-snap-gene-0.14, maker-scaffold12290-augustus-gene-0.8, g70611, g40630, g69391, g2909,
g72995, g42069, g44213, g41769, g30145, g50341, maker-scaffold00729-augustus-gene-0.42, maker-scaffold14585-snap-gene-0.4, g12427, maker-scaffold01132-augustus-gene-0.37, g73875, maker-scaffold00479-augustus-gene-0.31, augustus_masked-scaffold00884-abinit-gene-0.12, g22991, g54479, g56195, g34722, g72168, maker-scaffold02839-augustus-gene-0.19, g30027, g24758, maker-scaffold16923-augustus-gene-0.6, g2819, g66818, snap_masked-scaffold00182-abinit-gene-1.20,
g8931, g59436, maker-scaffold01252-augustus-gene-0.42, maker-scaffold00613-augustus-gene-0.24, g4843, g35241, maker-scaffold00638-snap-gene-0.29, g67695, maker-scaffold12904-augustus-gene-0.3, maker-scaffold00163-augustus-gene-1.30, maker-scaffold05478-augustus-gene-0.14, g29877, g20176, maker-scaffold11826-augustus-gene-0.3, g27391, g48160, g60551, maker-scaffold01846-snap-gene-0.46, g30363, g49851, augustus_masked-scaffold21433-abinit-gene-0.2, g16068, maker-scaffold04097-snap-gene-0.24, g15351, g58200,
g39680, g37597, g36092, maker-scaffold12929-augustus-gene-0.4, g14170, augustus_masked-scaffold00852-abinit-gene-0.0, g65642, g53198, g7413, g54428, g15242, g32287, g39923, maker-scaffold01469-augustus-gene-0.28, g50042, g40433, g42092, g13785, g62383, g57673, snap_masked-scaffold11393-abinit-gene-0.4, g21199, maker-scaffold03755-augustus-gene-0.19, g41631, g41595,
g16991, g65440, g8848, g22223, g31459, augustus_masked-scaffold00196-abinit-gene-1.9, g29386, g16420, maker-scaffold00818-augustus-gene-0.53, g55278, augustus_masked-scaffold16245-abinit-gene-0.0, g68648, g21258, g57638, g47596, maker-scaffold08584-augustus-gene-0.14, snap_masked-scaffold12387-abinit-gene-0.4, g19469, g49541, g18958, g12615, g7335, maker-scaffold00741-snap-gene-0.41, maker-scaffold04893-snap-gene-0.14, maker-scaffold01500-augustus-gene-0.24,
g10252, g19352, g24901, snap_masked-scaffold07317-abinit-gene-0.18, snap_masked-scaffold08102-abinit-gene-0.10, g10988, g36491, maker-scaffold07483-snap-gene-0.10, augustus_masked-scaffold02611-abinit-gene-0.5, g18109, g10419, g15387, augustus_masked-scaffold03268-abinit-gene-0.3, maker-scaffold01748-augustus-gene-0.28, augustus_masked-scaffold02730-abinit-gene-0.10, g21174, g45825, maker-scaffold11948-snap-gene-0.9, g59294, g59183, maker-scaffold06358-snap-gene-0.19, g19112, g48750, maker-scaffold00109-augustus-gene-1.25, g12771,
augustus_masked-scaffold10267-abinit-gene-0.1, g44955, maker-scaffold03639-snap-gene-0.21, g28101, g47256, g53171, g24096, g39711, g2907, g12812, g50916, g46262, g43593, g42262, augustus_masked-scaffold23016-abinit-gene-0.1, maker-scaffold02930-snap-gene-0.13, g58743, maker-scaffold01098-snap-gene-0.40, g66110, g28264, snap_masked-scaffold11664-abinit-gene-0.3, g60874, g63522, g4692, g7507,
g61759, snap_masked-scaffold12475-abinit-gene-0.3, maker-scaffold04999-snap-gene-0.26, g20242, g43302, g64367, g35054, g31734, augustus_masked-scaffold00657-abinit-gene-0.11, maker-scaffold10585-snap-gene-0.8, maker-scaffold09460-augustus-gene-0.8, g23890, g17331, g67638, maker-scaffold11840-snap-gene-0.12, g56095, g6867, g41338, g17581, maker-scaffold23470-snap-gene-0.3, maker-scaffold05773-snap-gene-0.12, g45606, g60408, g30367, g66566,
g66449, g8897, maker-scaffold01263-augustus-gene-0.28, maker-scaffold00650-augustus-gene-0.34, augustus_masked-scaffold01478-abinit-gene-0.11, g70216, augustus_masked-scaffold09052-abinit-gene-0.1, maker-scaffold21710-snap-gene-0.6, maker-scaffold08019-augustus-gene-0.16, g22752, g27210, maker-scaffold16167-augustus-gene-0.8, maker-scaffold07630-snap-gene-0.16, augustus_masked-scaffold19034-abinit-gene-0.1, g38374, maker-scaffold17774-augustus-gene-0.3, g63391, g8064, augustus_masked-scaffold08444-abinit-gene-0.2, g45400, g20811, g43887, g66974, maker-scaffold00221-snap-gene-1.27, maker-scaffold07446-augustus-gene-0.8,
maker-scaffold05438-augustus-gene-0.7, augustus_masked-scaffold01563-abinit-gene-0.1, maker-scaffold03775-augustus-gene-0.15, snap_masked-scaffold01651-abinit-gene-0.16, augustus_masked-scaffold11283-abinit-gene-0.2, g67466, g56525, g42577, augustus_masked-scaffold07322-abinit-gene-0.6, g932, g77873, g54759, g41737, g22548, g44998, g30955, augustus_masked-scaffold03887-abinit-gene-0.4, g30489, augustus_masked-scaffold01462-abinit-gene-0.7, g28360, g70452, g44114, g25335, maker-scaffold05853-augustus-gene-0.11, augustus_masked-scaffold06318-abinit-gene-0.2,
g9571, g26903, g57755, g42425, g18272, g17675, augustus_masked-scaffold05276-abinit-gene-0.0, g27426, g37040, g45811, g67168, g51648, g30781, augustus_masked-scaffold02229-abinit-gene-0.0, g36488, g61371, g29266, augustus_masked-scaffold19948-abinit-gene-0.0, g29217, g51720, g6718, g64006, g63223, g39473, g78334,
maker-scaffold08571-augustus-gene-0.16, augustus_masked-scaffold03396-abinit-gene-0.6, g45964, g34061, g16069, g59251, g57083, g75764, g12968, maker-scaffold23714-snap-gene-0.3, g13973, maker-scaffold09392-snap-gene-0.8, g45656, augustus_masked-scaffold01011-abinit-gene-0.2, maker-scaffold02463-augustus-gene-0.31, maker-scaffold05227-snap-gene-0.14, g21661, g4462, maker-scaffold04479-snap-gene-0.9, g33825, maker-scaffold00066-augustus-gene-1.28, g61654, snap_masked-scaffold06611-abinit-gene-0.3, g2279, g1626,
augustus_masked-scaffold09793-abinit-gene-0.0, maker-scaffold14093-augustus-gene-0.4, g48207, g15282, maker-scaffold03241-augustus-gene-0.18, g54913, g18468, g66006, g17765, g23506, g449, augustus_masked-scaffold09634-abinit-gene-0.0, g12599, g42113, g6538, maker-scaffold05279-snap-gene-0.22, g70344, augustus_masked-scaffold02422-abinit-gene-0.4, g27265, g59612, g69609, g21252, maker-scaffold00112-augustus-gene-0.18, g41767, snap_masked-scaffold02216-abinit-gene-0.8,
g50288, g13041, g20108, maker-scaffold03374-snap-gene-0.23, g18401, g42354, maker-scaffold00323-snap-gene-1.18, g11964, g29787, g16820, g9113, g49280, g8065, g5449, g26675, maker-scaffold01802-snap-gene-0.32, g26218, g35083, maker-scaffold02891-snap-gene-0.35, g5600, maker-scaffold09411-snap-gene-0.9, maker-scaffold01547-augustus-gene-0.28, augustus_masked-scaffold08090-abinit-gene-0.1, maker-scaffold00827-snap-gene-0.47, maker-scaffold04917-augustus-gene-0.7,
augustus_masked-scaffold01387-abinit-gene-0.2, maker-scaffold01982-augustus-gene-0.16, g13710, maker-scaffold09896-snap-gene-0.11, g72929, augustus_masked-scaffold09283-abinit-gene-0.1, g70078, augustus_masked-scaffold03672-abinit-gene-0.7, g45956, g65646, g11268, snap_masked-scaffold12132-abinit-gene-0.4, g77366, maker-scaffold03061-augustus-gene-0.18, g45014, g48479, augustus_masked-scaffold02590-abinit-gene-0.0, g41410, g30299, g7577, g45979, g75809, maker-scaffold18474-augustus-gene-0.2, g7631, g54672,
augustus_masked-scaffold27925-abinit-gene-0.0, augustus_masked-scaffold23220-abinit-gene-0.0, g34249, maker-scaffold06447-augustus-gene-0.14, g24474, g21658, g56327, maker-scaffold24813-snap-gene-0.3, g36770, maker-scaffold08946-snap-gene-0.9, g1372, g65278, g28150, g74044, maker-scaffold02332-augustus-gene-0.30, g50594, g25878, augustus_masked-scaffold08858-abinit-gene-0.0, g34655, g24367, maker-scaffold07554-snap-gene-0.6, g25366, maker-scaffold05298-snap-gene-0.18, g24238, g54426,
maker-scaffold04103-augustus-gene-0.16, g24983, g68434, maker-scaffold06294-snap-gene-0.15, g67978, g52160, g17982, g15741, augustus_masked-scaffold05670-abinit-gene-0.1, augustus_masked-scaffold00474-abinit-gene-1.0, g44132, maker-scaffold02267-snap-gene-0.33, g12164, g52438, g36879, g20021, g56584, augustus_masked-scaffold02429-abinit-gene-0.10, g51205, augustus_masked-scaffold11067-abinit-gene-0.0, maker-scaffold01305-augustus-gene-0.22, g22581, g44107, g56073, g1658,
g64440, g20082, augustus_masked-scaffold06169-abinit-gene-0.0, augustus_masked-scaffold00656-abinit-gene-0.13, g25714, g71037, g65797, g49881, g22256, g36038, g72521, maker-scaffold01354-snap-gene-0.43, g17314, g16992, maker-scaffold24201-snap-gene-0.4, g30390, maker-scaffold06628-augustus-gene-0.15, snap_masked-scaffold09409-abinit-gene-0.3, g15856, g55144, maker-scaffold01273-snap-gene-0.37, g20524, g38586, g53326, g40578,
g41047, augustus_masked-scaffold07961-abinit-gene-0.2, maker-scaffold00364-augustus-gene-0.49, g45477, g17862, g73424, g4856, g35189, maker-scaffold04550-snap-gene-0.22, g67499, snap_masked-scaffold00306-abinit-gene-1.5, g11759, maker-scaffold08762-augustus-gene-0.6, maker-scaffold10731-augustus-gene-0.10, maker-scaffold13961-snap-gene-0.14, maker-scaffold07031-augustus-gene-0.14, g8529, maker-scaffold00312-augustus-gene-0.51, g38808, g31999, g55117, g22753, g10737, maker-scaffold23938-snap-gene-0.5, maker-scaffold01945-augustus-gene-0.30,
g19480, g39203, g66004, g24097, g7439, g10223, g35414, g38554, g19408, g20882, maker-scaffold02579-snap-gene-0.22, g61981, maker-scaffold23127-augustus-gene-0.2, maker-scaffold09015-augustus-gene-0.10, g37135, g41078, g57987, augustus_masked-scaffold07825-abinit-gene-0.1, maker-scaffold23902-augustus-gene-0.1, g29689, maker-scaffold08816-augustus-gene-0.11, maker-scaffold01642-snap-gene-0.40, g2052, g3642, g14602,
g44417, augustus_masked-scaffold38981-abinit-gene-0.0, g8448, maker-scaffold09006-snap-gene-0.12, g47537, g57617, g22130, maker-scaffold05418-augustus-gene-0.13, g31024, g37423, g41635, maker-scaffold07455-augustus-gene-0.9, g6387, g8596, g7253, g71656, augustus_masked-scaffold05456-abinit-gene-0.0, g35342, maker-scaffold00633-augustus-gene-0.40, g34355, g18668, g55732, snap_masked-scaffold07271-abinit-gene-0.6, maker-scaffold00005-augustus-gene-2.44, g64178,
augustus_masked-scaffold05840-abinit-gene-0.4, maker-scaffold03488-snap-gene-0.25, maker-scaffold04826-snap-gene-0.17, g27614, snap_masked-scaffold05377-abinit-gene-0.9, g18281, g14552, maker-scaffold03666-snap-gene-0.17, maker-scaffold01338-snap-gene-0.45, g50444, g29328, g22309, g57020, g61142, augustus_masked-scaffold01724-abinit-gene-0.8, maker-scaffold11900-snap-gene-0.5, augustus_masked-scaffold07864-abinit-gene-0.10, g58402, g64298, maker-scaffold00497-snap-gene-1.14, maker-scaffold00223-snap-gene-0.22, g1871, g33961, g2503, augustus_masked-scaffold00437-abinit-gene-0.8,
g3254, maker-scaffold15141-augustus-gene-0.4, maker-scaffold02884-augustus-gene-0.16, g10725, snap_masked-scaffold09519-abinit-gene-0.5, g42041, g13674, maker-scaffold11012-augustus-gene-0.4, g26683, g8712, augustus_masked-scaffold03659-abinit-gene-0.2, g739, g50041, g7853, g71062, g64947, maker-scaffold29530-snap-gene-0.4, augustus_masked-scaffold23703-abinit-gene-0.0, g37958, g7453, maker-scaffold02241-augustus-gene-0.25, g40505, maker-scaffold01213-snap-gene-0.33, augustus_masked-scaffold03900-abinit-gene-0.3, g64736,
maker-scaffold03769-augustus-gene-0.18, g42907, g54434, g36989, maker-scaffold04319-augustus-gene-0.8, g52044, maker-scaffold05776-augustus-gene-0.13, augustus_masked-scaffold03551-abinit-gene-0.3, maker-scaffold01081-augustus-gene-0.41, g34676, maker-scaffold10369-augustus-gene-0.6, g67878, g4099, maker-scaffold00859-augustus-gene-0.51, g69290, g58920, g66820, maker-scaffold00575-augustus-gene-0.28, g20996, augustus_masked-scaffold18168-abinit-gene-0.2, g73693, maker-scaffold02442-snap-gene-0.23, maker-scaffold01893-augustus-gene-0.33, g33523, g51070,
g35923, g46916, g18235, g36186, g40343, g60006, g5453, augustus_masked-scaffold19394-abinit-gene-0.2, g49731, g53185, maker-scaffold03998-snap-gene-0.16, g56328, g5197, augustus_masked-scaffold07309-abinit-gene-0.0, g64835, g57394, g40184, maker-scaffold07450-augustus-gene-0.11, g66493, snap_masked-scaffold05402-abinit-gene-0.19, g37126, g2202, snap_masked-scaffold04530-abinit-gene-0.4, maker-scaffold00248-snap-gene-0.32, g18873,
g6726, g35743, g72359, g32684, g41569, g1392, maker-scaffold00999-augustus-gene-0.29, g15439, g63107, g1824, maker-scaffold02272-snap-gene-0.44, augustus_masked-scaffold08759-abinit-gene-0.2, g25446, g35123, g48365, g41594, g33387, g28669, maker-scaffold02170-snap-gene-0.26, g61583, g11101, g72278, snap_masked-scaffold01573-abinit-gene-0.38, maker-scaffold00183-augustus-gene-0.36, maker-scaffold01481-augustus-gene-0.22,
g69962, g24835, g676, g53810, g63608, augustus_masked-scaffold15303-abinit-gene-0.0, g31214, maker-scaffold01226-augustus-gene-0.37, g41442, g73049, g71955, maker-scaffold04753-snap-gene-0.29, g57299, g49041, maker-scaffold04002-augustus-gene-0.20, g33835, g20506, augustus_masked-scaffold20369-abinit-gene-0.1, g9436, g4494, maker-scaffold05126-augustus-gene-0.11, maker-scaffold04729-snap-gene-0.15, augustus_masked-scaffold01312-abinit-gene-0.11, g42459, maker-scaffold03609-snap-gene-0.18,
snap_masked-scaffold00884-abinit-gene-0.17, g31832, g29933, g35376, maker-scaffold00655-augustus-gene-0.56, maker-scaffold00103-augustus-gene-0.24, g19888, maker-scaffold04635-snap-gene-0.20, g4874, maker-scaffold00107-augustus-gene-0.53, g790, g69934, g12365, maker-scaffold13885-snap-gene-0.3, g6801, g63264, g27292, g45515, g15969, maker-scaffold09864-augustus-gene-0.6, g78147, g4349, g27583, g33919, g8251,
g4901, g47728, g10313, g62082, g49625, g29874, g18535, maker-scaffold06393-augustus-gene-0.9, augustus_masked-scaffold31575-abinit-gene-0.0, g30372, g20961, g32897, g29360, augustus_masked-scaffold01241-abinit-gene-0.12, g24692, maker-scaffold17252-augustus-gene-0.3, maker-scaffold00301-snap-gene-1.21, maker-scaffold07595-augustus-gene-0.11, maker-scaffold00365-snap-gene-1.16, g46476, g28491, augustus_masked-scaffold02068-abinit-gene-0.0, g63178, augustus_masked-scaffold08554-abinit-gene-0.2, g73274,
g51938, g29195, snap_masked-scaffold00136-abinit-gene-1.25, g65172, g30994, g17475, g24482, maker-scaffold05652-augustus-gene-0.16, g18561, g53289, g1351, g14709, maker-scaffold10197-snap-gene-0.10, maker-scaffold01900-augustus-gene-0.36, g70746, g78821, g28895, maker-scaffold06875-snap-gene-0.18, maker-scaffold00308-augustus-gene-0.46, maker-scaffold09991-augustus-gene-0.6, g64886, g40108, g16486, maker-scaffold01095-augustus-gene-0.37, maker-scaffold08029-augustus-gene-0.11,
maker-scaffold00427-snap-gene-0.44, maker-scaffold03213-snap-gene-0.19, g66760, maker-scaffold13097-augustus-gene-0.5, g10040, maker-scaffold00730-snap-gene-0.37, g15717, maker-scaffold02421-augustus-gene-0.12, augustus_masked-scaffold01118-abinit-gene-0.3, g75251, maker-scaffold18084-augustus-gene-0.3, g45705, snap_masked-scaffold09957-abinit-gene-0.9, g2856, g3258, g55049, g26210, maker-scaffold01233-augustus-gene-0.29, maker-scaffold13828-augustus-gene-0.5, g39445, g12950, g7770, maker-scaffold14094-augustus-gene-0.6, g44189, g62203,
g50989, g1672, g34515, g39894, maker-scaffold02026-augustus-gene-0.19, g47100, maker-scaffold02724-augustus-gene-0.26, maker-scaffold02675-augustus-gene-0.15, augustus_masked-scaffold00416-abinit-gene-1.5, g23410, g68736, g37844, g1687, g2658, g2241, maker-scaffold01090-snap-gene-0.40, g42472, g40152, g72486, g665, g35757, maker-scaffold01693-augustus-gene-0.30, g63942, augustus_masked-scaffold01116-abinit-gene-0.6, g42103,
g10309, g61961, augustus_masked-scaffold22765-abinit-gene-0.0, g62007, g59407, g12558, g20157, maker-scaffold06605-augustus-gene-0.14, augustus_masked-scaffold02350-abinit-gene-0.0, g25510, g19893, snap_masked-scaffold04619-abinit-gene-0.18, maker-scaffold00198-augustus-gene-1.25, g22511, g66792, maker-scaffold00323-augustus-gene-1.15, g70623, g39065, maker-scaffold01798-snap-gene-0.22, maker-scaffold13770-augustus-gene-0.5, augustus_masked-scaffold02999-abinit-gene-0.7, g63881, maker-scaffold22860-augustus-gene-0.1, snap_masked-scaffold07786-abinit-gene-0.8, g21624,
g20047, g6636, g69737, g6746, g13039, g26522, maker-scaffold09581-snap-gene-0.12, g15290, maker-scaffold19249-snap-gene-0.4, g40551, g22992, augustus_masked-scaffold20703-abinit-gene-0.0, g49635, g9940, g3016, snap_masked-scaffold01183-abinit-gene-0.39, g57994, g60024, g48509, maker-scaffold06325-snap-gene-0.8, g10007, g34950, g45463, g69052, g52319,
g51594, maker-scaffold05289-augustus-gene-0.22, g45658, maker-scaffold02845-snap-gene-0.32, g59083, g77181, snap_masked-scaffold01010-abinit-gene-0.27, g13188, g24870, maker-scaffold06408-snap-gene-0.15, g4896, g24171, g68905, augustus_masked-scaffold03791-abinit-gene-0.2, g53050, maker-scaffold19633-augustus-gene-0.4, g36001, g77930, g76339, augustus_masked-scaffold07974-abinit-gene-0.0, maker-scaffold01610-snap-gene-0.53, maker-scaffold05839-augustus-gene-0.16, maker-scaffold03832-augustus-gene-0.18, augustus_masked-scaffold03927-abinit-gene-0.5, g53397,
g45288, g29679, g1900, g3351, g18433, g39559, maker-scaffold00866-augustus-gene-0.41, augustus_masked-scaffold03202-abinit-gene-0.8, g26917, g63653, g19738, maker-scaffold00727-snap-gene-0.47, g33785, maker-scaffold04226-snap-gene-0.26, g66051, g13711, maker-scaffold27953-augustus-gene-0.2, g65380, maker-scaffold04975-snap-gene-0.14, maker-scaffold04450-snap-gene-0.17, g61973, augustus_masked-scaffold00093-abinit-gene-0.0, maker-scaffold24023-snap-gene-0.2, g10539, g69413,
maker-scaffold00988-snap-gene-0.41, g61060, g70747, g8321, g24095, g26422, maker-scaffold02549-snap-gene-0.30, maker-scaffold18863-augustus-gene-0.3, maker-scaffold02419-snap-gene-0.34, g19027, g29635, g26128, g27506, snap_masked-scaffold00697-abinit-gene-0.20, g56746, augustus_masked-scaffold01516-abinit-gene-0.6, g16497, g9080, g40324, g15994, g8208, g52453, g13328, maker-scaffold02470-augustus-gene-0.23, g40679,
g64798, g53429, augustus_masked-scaffold00902-abinit-gene-0.15, maker-scaffold03752-augustus-gene-0.18, maker-scaffold00219-snap-gene-1.15, g9838, maker-scaffold02067-snap-gene-0.29, g50532, maker-scaffold00988-augustus-gene-0.35, g68716, g72378, g47567, g79243, g78314, g19073, maker-scaffold07664-snap-gene-0.7, g49758, g42443, g70159, g36848, g13743, g62353, g63833, g45583, g14915,
maker-scaffold00024-snap-gene-1.54, g28169, g68998, maker-scaffold03861-snap-gene-0.19, maker-scaffold12646-snap-gene-0.15, g14085, augustus_masked-scaffold01605-abinit-gene-0.11, maker-scaffold00610-augustus-gene-0.38, augustus_masked-scaffold34877-abinit-gene-0.0, maker-scaffold01556-augustus-gene-0.16, g31454, g29462, g19592, g58486, g13388, g11478, g24654, augustus_masked-scaffold04021-abinit-gene-0.3, g34121, g7619, augustus_masked-scaffold02184-abinit-gene-0.7, g58388, g7063, g10020, g56049,
g42311, augustus_masked-scaffold02749-abinit-gene-0.4, g17055, snap_masked-scaffold24698-abinit-gene-0.1, maker-scaffold03217-snap-gene-0.15, g39182, augustus_masked-scaffold05243-abinit-gene-0.0, g57482, g49707, maker-scaffold02906-snap-gene-0.10, g38419, maker-scaffold08359-snap-gene-0.7, snap_masked-scaffold02598-abinit-gene-0.16, maker-scaffold03098-augustus-gene-0.21, g52821, snap_masked-scaffold13001-abinit-gene-0.4, maker-scaffold00595-snap-gene-0.30, maker-scaffold05863-snap-gene-0.18, g65051, maker-scaffold02868-snap-gene-0.20, augustus_masked-scaffold01727-abinit-gene-0.9, g68927, g58905, g41714, g39665,
g68011, augustus_masked-scaffold06912-abinit-gene-0.1, g23515, augustus_masked-scaffold00586-abinit-gene-0.7, maker-scaffold13876-snap-gene-0.4, maker-scaffold00505-augustus-gene-0.42, augustus_masked-scaffold14937-abinit-gene-0.0, maker-scaffold00340-augustus-gene-1.10, g40019, g61062, maker-scaffold09737-snap-gene-0.12, g29214, g44415, g34030, g1534, g9997, g17630, g57434, g18849, g23593, maker-scaffold15989-augustus-gene-0.9, maker-scaffold01040-augustus-gene-0.26, g17427, g22445, g9389,
g68266, g76270, g27815, augustus_masked-scaffold08235-abinit-gene-0.0, g65880, g21444, augustus_masked-scaffold00861-abinit-gene-0.10, g58215, g56423, augustus_masked-scaffold03749-abinit-gene-0.0, g29060, g18545, maker-scaffold18721-augustus-gene-0.3, maker-scaffold00754-augustus-gene-0.34, maker-scaffold07402-augustus-gene-0.15, snap_masked-scaffold07894-abinit-gene-0.7, g72526, g72397, g15204, augustus_masked-scaffold01535-abinit-gene-0.10, maker-scaffold02115-augustus-gene-0.16, g37579, g15319, augustus_masked-scaffold17924-abinit-gene-0.1, g49789,
g35337, maker-scaffold00011-augustus-gene-1.35, g21660, maker-scaffold00573-augustus-gene-0.34, g16504, g29705, g59225, maker-scaffold04868-snap-gene-0.17, g40819, maker-scaffold00085-snap-gene-0.42, g29223, g30527, g2617, maker-scaffold17713-snap-gene-0.7, maker-scaffold08313-snap-gene-0.12, g15296, g16214, augustus_masked-scaffold00022-abinit-gene-1.5, g59827, maker-scaffold09298-snap-gene-0.11, g45609, g38810, maker-scaffold00321-augustus-gene-0.32, maker-scaffold01451-snap-gene-0.31, g15996,
maker-scaffold00092-snap-gene-1.45, g4798, g12067, g53943, g42270, maker-scaffold03238-augustus-gene-0.10, maker-scaffold00026-snap-gene-1.45, g36771, maker-scaffold07811-snap-gene-0.8, maker-scaffold08544-augustus-gene-0.10, g18169, g69666, augustus_masked-scaffold01801-abinit-gene-0.0, snap_masked-scaffold06951-abinit-gene-0.8, g68407, g76650, g60531, g13203, g53085, g1305, g47878, maker-scaffold04419-augustus-gene-0.22, g21862, augustus_masked-scaffold10797-abinit-gene-0.0, augustus_masked-scaffold12085-abinit-gene-0.0,
g3635, g59802, g6530, maker-scaffold04715-augustus-gene-0.7, augustus_masked-scaffold06383-abinit-gene-0.0, g19371, maker-scaffold01403-snap-gene-0.34, g37204, g23540, g3918, g46220, maker-scaffold02502-augustus-gene-0.26, g17544, g58853, maker-scaffold05364-augustus-gene-0.7, g74229, g55205, g69781, maker-scaffold00255-snap-gene-0.44, g47049, maker-scaffold03307-augustus-gene-0.20, g33182, g21996, maker-scaffold08344-augustus-gene-0.9, g6383,
maker-scaffold12312-snap-gene-0.8, g54482, g16378, g18948, maker-scaffold13456-snap-gene-0.4, maker-scaffold02345-augustus-gene-0.24, maker-scaffold05039-snap-gene-0.19, g50233, g28581, g33068, g45113, g59706, g57047, augustus_masked-scaffold17974-abinit-gene-0.0, g50682, g15356, g2309, snap_masked-scaffold00059-abinit-gene-1.19, maker-scaffold01355-augustus-gene-0.27, g25705, g24034, g26925, g41092, g60342, maker-scaffold05555-augustus-gene-0.16,
g22446, g1155, maker-scaffold03931-snap-gene-0.16, g606, maker-scaffold01143-augustus-gene-0.38, maker-scaffold04339-snap-gene-0.22, maker-scaffold03188-augustus-gene-0.17, maker-scaffold08171-snap-gene-0.8, g4031, augustus_masked-scaffold04122-abinit-gene-0.5, maker-scaffold00194-augustus-gene-1.23, augustus_masked-scaffold06744-abinit-gene-0.0, maker-scaffold00043-augustus-gene-1.40, g21960, g52138, snap_masked-scaffold09410-abinit-gene-0.4, maker-scaffold04535-snap-gene-0.22, g14781, g27816, g25703, maker-scaffold06262-snap-gene-0.16, g36582, g42784, g46422, g35680,
augustus_masked-scaffold02272-abinit-gene-0.5, g2311, g64002, g10339, augustus_masked-scaffold00132-abinit-gene-1.1, maker-scaffold01659-snap-gene-0.26, maker-scaffold07113-snap-gene-0.14, g28721, maker-scaffold00780-snap-gene-0.47, g16701, g21216, maker-scaffold11391-snap-gene-0.7, g16532, augustus_masked-scaffold08260-abinit-gene-0.5, g71448, g27886, g25535, g4752, g56876, g57293, maker-scaffold15622-snap-gene-0.6, maker-scaffold01267-augustus-gene-0.32, g49310, g41545, augustus_masked-scaffold30047-abinit-gene-0.0
